Organism: Ornithinibacillus caprae. Proteins placed by automatic annotation (unreviewed entries).

Member: anhydro-N-acetylmuramic acid kinase (EC 2.7.1.170). Genes: anmK (GMD78_11560, A0A6N8FIE8)
  1,6-anhydro-N-acetyl-beta-muramate + ATP + H2O = N-acetyl-D-muramate 6-phosphate + ADP + H(+) [RHEA:24952]

Pathway: peptidoglycan recycling (cell wall biogenesis) in Ornithinibacillus caprae.
